Protein lipoylation via exogenous pathway in Coleophoma crateriformis

Class: Protein modification. Proteins placed by automatic annotation (unreviewed entries).

Other members. Genes: BP5796_02795 (A0A3D8SZC0)
